EMBL GEMs Synechococcus elongatus PCC 6301: Transport
Organism: Synechococcus elongatus PCC 6301
40 reactions and 43 genes.
The model file names no subsystems; reactions are grouped by the subsystem or pathway that their identifiers have in BiGG, VMH, KEGG or MetaCyc, so a group may be only a fragment of its pathway.

1. Agmatine/putrescine antiporter (periplasm)
   Putrescine [cytosol] + Agmatine [periplasm] ⇌ Agmatine [cytosol] + Putrescine [periplasm]
   Genes: WP_050738286.1

2. L-arabinose transport via proton symport
   L-Arabinose [extracellular space] + H+ [extracellular space] ⇌ L-Arabinose [cytosol] + H+ [cytosol]
   Genes: WP_041677022.1

3. L asparagine reversible transport via proton symport
   L-Asparagine [extracellular space] + H+ [extracellular space] ⇌ L-Asparagine [cytosol] + H+ [cytosol]

4. Calcium efflux  via ABC system, EC 3.6.3, 3.6.3.8
   ATP [cytosol] + Calcium [cytosol] + H2O [cytosol] → ADP [cytosol] + H+ [cytosol] + Phosphate [cytosol] + Calcium [extracellular space]
   Genes: WP_011242779.1

5. Citrate transport in via Mn complex
   Citrate [extracellular space] + H+ [extracellular space] + Mn2+ [extracellular space] → Citrate [cytosol] + H+ [cytosol] + Mn2+ [cytosol]

6. Cytosine transport in via proton symport
   Cytosine [extracellular space] + H+ [extracellular space] → Cytosine [cytosol] + H+ [cytosol]

7. Dodecanoate transport via proton symport
   Dodecanoate (n-C12:0) [periplasm] + H+ [periplasm] → Dodecanoate (n-C12:0) [cytosol] + H+ [cytosol]

8. Iron (II) transport via ABC system
   ATP [cytosol] + H2O [cytosol] + Fe2+ [extracellular space] → ADP [cytosol] + Fe2+ [cytosol] + H+ [cytosol] + Phosphate [cytosol]
   Genes: obgE

9. Galactitol transport via PEP:Pyr PTS
   Phosphoenolpyruvate [cytosol] + Galactitol [extracellular space] → Galactitol 1-phosphate [cytosol] + Pyruvate [cytosol]

10. D-glucose transport via ABC system, EC 3.6.3.17
   ATP [cytosol] + H2O [cytosol] + D-Glucose [extracellular space] → ADP [cytosol] + D-Glucose [cytosol] + H+ [cytosol] + Phosphate [cytosol]
   Genes: PCC6301pg_RS04965 and PCC6301pg_RS04960 and PCC6301pg_RS05020

11. D-glucuronate transport via proton symport, reversible
   D-Glucuronate [extracellular space] + H+ [extracellular space] ⇌ D-Glucuronate [cytosol] + H+ [cytosol]

12. Glycerol 3 phosphate transport in via proton symport
   Glycerol 3-phosphate [extracellular space] + H+ [extracellular space] → Glycerol 3-phosphate [cytosol] + H+ [cytosol]

13. Glycine transport via ABC system
   ATP [cytosol] + H2O [cytosol] + Glycine [periplasm] → ADP [cytosol] + Glycine [cytosol] + H+ [cytosol] + Phosphate [cytosol]
   Genes: (PCC6301pg_RS01275 and WP_011243577.1 and PCC6301pg_RS01260 and PCC6301pg_RS01265) or (PCC6301pg_RS04265 and WP_011244228.1 and WP_011244511.1 and PCC6301pg_RS09620 and PCC6301pg_RS09785)

14. Hexadecanoate transport via proton symport
   H+ [periplasm] + Hexadecanoate (n-C16:0) [periplasm] → H+ [cytosol] + Hexadecanoate (n-C16:0) [cytosol]
   Genes: PCC6301pg_RS02385

15. Indoleacetaldehyde transport  extracellular
   Indole 3 acetaldehyde [cytosol] ⇌ Indole 3 acetaldehyde [extracellular space]

16. Inositol transport in via proton symport
   H+ [extracellular space] + Myo-Inositol [extracellular space] ⇌ H+ [cytosol] + Myo-Inositol [cytosol]

17. Potassium transport via uniport (facilitated diffusion)
   Potassium [extracellular space] → Potassium [cytosol]
   Genes: WP_011244738.1

18. Maltose transport via ABC system, EC 3.6.3.19
   ATP [cytosol] + H2O [cytosol] + Maltose [extracellular space] → ADP [cytosol] + H+ [cytosol] + Maltose [cytosol] + Phosphate [cytosol]
   Genes: PCC6301pg_RS04965 and PCC6301pg_RS04960 and PCC6301pg_RS05020

19. Magnesium transport in/out via permease (no H+)
   Magnesium [extracellular space] → Magnesium [cytosol]
   Genes: WP_011242499.1

20. Active co2 transporter facilitator (periplasm)
   3 H+ [cytosol] + H2O [cytosol] + Nicotinamide adenine dinucleotide phosphate - reduced [cytosol] + CO2 [periplasm] + Plastoquinone [periplasm] → Bicarbonate [cytosol] + Nicotinamide adenine dinucleotide phosphate [cytosol] + 3 H+ [periplasm] + Plastoquinol [periplasm]
   Genes: PCC6301pg_RS07345 and nuoK and WP_011242522.1 and ndhI and nuoH and WP_011242680.1 and PCC6301pg_RS06155 and PCC6301pg_RS01580 and WP_011243546.1 and hoxE and ndhN and WP_011244312.1 and ndhM and PCC6301pg_RS09030 and WP_011244769.1 and hoxU and ndhC

21. Ammonia ireversible transport (periplasm)
   H+ [periplasm] + Ammonium [periplasm] → H+ [cytosol] + Ammonium [cytosol]
   Genes: PCC6301pg_RS02280

22. O-antigen unit (O5) translocase
   H+ [periplasm] + Undecaprenyl diphosphate galactose-rhamnose-mannose-abequose-acetyl [cytosol] → H+ [cytosol] + Undecaprenyl diphosphate galactose-rhamnose-mannose-abequose-acetyl [periplasm]

23. O-antigen unit (O5) translocase
   Undecaprenyl diphosphate galactose-rhamnose-mannose-abequose-acetyl [periplasm] → Undecaprenyl diphosphate galactose-rhamnose-mannose-abequose-acetyl [extracellular space]

24. Octadecanoate transport via proton symport
   H+ [periplasm] + Octadecanoate (n-C18:0) [periplasm] → H+ [cytosol] + Octadecanoate (n-C18:0) [cytosol]

25. Octadecenoate transport via proton symport
   H+ [periplasm] + Octadecenoate (n-C18:1) [periplasm] → H+ [cytosol] + Octadecenoate (n-C18:1) [cytosol]

26. Phosphate transport via ABC system, EC 3.6.3.27
   ATP [cytosol] + H2O [cytosol] + Phosphate [extracellular space] → ADP [cytosol] + H+ [cytosol] + 2 Phosphate [cytosol]
   Genes: WP_011243975.1

27. D-ribose transport via ABC system, EC 3.6.3.17
   ATP [cytosol] + H2O [cytosol] + D-Ribose [extracellular space] → ADP [cytosol] + H+ [cytosol] + Phosphate [cytosol] + D-Ribose [cytosol]
   Genes: PCC6301pg_RS04965 and PCC6301pg_RS04960 and PCC6301pg_RS05020

28. L-serine transport via ABC system (periplasm)
   ATP [cytosol] + H2O [cytosol] + L-Serine [periplasm] → ADP [cytosol] + H+ [cytosol] + Phosphate [cytosol] + L-Serine [cytosol]
   Genes: PCC6301pg_RS04265 and WP_011244228.1 and WP_011244511.1 and PCC6301pg_RS09620 and PCC6301pg_RS09785

29. Sulfur diffusion
   Sulfur [extracellular space] ⇌ Sulfur [cytosol]
   Genes: none (spontaneous)

30. Sulfate transport via ABC system, EC 3.6.3.25
   ATP [cytosol] + H2O [cytosol] + Sulfate [extracellular space] → ADP [cytosol] + H+ [cytosol] + Phosphate [cytosol] + Sulfate [cytosol]
   Genes: PCC6301pg_RS07170

31. Thymine transport inout via proton symport
   H+ [extracellular space] + Thymine [extracellular space] ⇌ H+ [cytosol] + Thymine [cytosol]

32. Trehalose  transport via ABC system
   ATP [cytosol] + H2O [cytosol] + Trehalose [extracellular space] → ADP [cytosol] + H+ [cytosol] + Phosphate [cytosol] + Trehalose [cytosol]
   Genes: PCC6301pg_RS04965 and PCC6301pg_RS04960 and PCC6301pg_RS05020

33. Thiosulfate transport via ABC system, EC 3.6.3.25
   ATP [cytosol] + H2O [cytosol] + Thiosulfate [extracellular space] → ADP [cytosol] + H+ [cytosol] + Phosphate [cytosol] + Thiosulfate [cytosol]
   Genes: PCC6301pg_RS07170

34. Tetradecanoate transport via proton symport
   H+ [periplasm] + Tetradecanoate (n-C14:0) [periplasm] → H+ [cytosol] + Tetradecanoate (n-C14:0) [cytosol]

35. D-xylose transport via ABC system
   ATP [cytosol] + H2O [cytosol] + D-Xylose [extracellular space] → ADP [cytosol] + H+ [cytosol] + Phosphate [cytosol] + D-Xylose [cytosol]
   Genes: PCC6301pg_RS04965 and PCC6301pg_RS04960 and PCC6301pg_RS05020

36. D-xylose transport in via proton symport
   H+ [extracellular space] + D-Xylose [extracellular space] → H+ [cytosol] + D-Xylose [cytosol]
   Genes: WP_041677022.1

37. Cobalt transport via ABC system
   ATP [cytosol] + H2O [cytosol] + Co2+ [extracellular space] → ADP [cytosol] + Co2+ [cytosol] + H+ [cytosol] + Phosphate [cytosol]
   Genes: WP_011243274.1 and WP_011244072.1 and PCC6301pg_RS08500

38. Cobalt (Co+2) transport via diffusion (extracellular to cytoplasm)
   Co2+ [cytosol] ⇌ Co2+ [extracellular space]
   Genes: WP_011242499.1

39. Zinc transport out via antiport
   Zinc [cytosol] + H+ [extracellular space] + Potassium [extracellular space] → H+ [cytosol] + Potassium [cytosol] + Zinc [extracellular space]
   Genes: cdf31

40. Zinc transport via ABC system, EC 3.6.3.5
   ATP [cytosol] + H2O [cytosol] + Zinc [extracellular space] → ADP [cytosol] + H+ [cytosol] + Phosphate [cytosol] + Zinc [cytosol]